N-acetylneuraminate degradation in Borrelia duttonii Ly

Class: Amino-sugar metabolism. Proteins placed by automatic annotation (unreviewed entries).

Sub-pathway: D-fructose 6-phosphate from N-acetylneuraminate
Step 3 of 5: N-acylglucosamine-6-phosphate 2-epimerase (EC 5.1.3.9). Genes: nanE (BDU_647, B5RMJ0)
  an N-acyl-D-glucosamine 6-phosphate = an N-acyl-D-mannosamine 6-phosphate [RHEA:23932]
Step 5 of 5: glucosamine-6-phosphate deaminase (EC 3.5.99.6). Genes: nagB (BDU_153, B5RKY0)
  alpha-D-glucosamine 6-phosphate + H2O = beta-D-fructose 6-phosphate + NH4(+) [RHEA:12172]
